GMP biosynthesis in Planifilum fimeticola

Class: Purine metabolism. Proteins placed by automatic annotation (unreviewed entries).

Sub-pathway: GMP from XMP (L-Gln route)
Step 1 of 1: GMP synthase (glutamine-hydrolyzing) (EC 6.3.5.2). Genes: guaA (CLV97_1223, A0A2T0LCE7)
  XMP + L-glutamine + ATP + H2O = GMP + L-glutamate + AMP + diphosphate + 2 H(+) [RHEA:11680]
